Tetrahydrofolate biosynthesis in Salinigranum rubrum

Class: Cofactor biosynthesis. Proteins placed by automatic annotation (unreviewed entries).

Sub-pathway: 2-amino-4-hydroxy-6-hydroxymethyl-7,8-dihydropteridine diphosphate from 7,8-dihydroneopterin triphosphate
Step 3 of 4: dihydroneopterin aldolase (EC 4.1.2.25). Genes: mptD (C2R22_02325, A0A2I8VFD5)
  7,8-dihydroneopterin = 6-hydroxymethyl-7,8-dihydropterin + glycolaldehyde [RHEA:10540]
Step 4 of 4: 2-amino-4-hydroxy-6-hydroxymethyldihydropteridine diphosphokinase (EC 2.7.6.3). Genes: mptE (C2R22_11205, A0A2I8VJS6)
  6-hydroxymethyl-7,8-dihydropterin + ATP = (7,8-dihydropterin-6-yl)methyl diphosphate + AMP + H(+) [RHEA:11412]
